Organism: Chordeiles acutipennis. Proteins placed by automatic annotation (unreviewed entries).

Other members. Genes: Acac (CHOACU_R04599, A0A7L0TNC5)

Pathway: malonyl-CoA biosynthesis (lipid metabolism) in Chordeiles acutipennis.
